Alternate Carbon Metabolism in Mycobacterium vaccae 95051
Subsystem of EMBL GEMs Mycobacterium vaccae 95051, a genome-scale metabolic model of Mycobacterium vaccae 95051. It holds 81 reactions and 89 genes.
The model file names no subsystems; reactions are grouped by the subsystem or pathway that their identifiers have in BiGG, VMH, KEGG or MetaCyc, so a group may be only a fragment of its pathway.

1. 2hh24dd hydratase
   H2O + 2-Hydroxyhepta-2-4-dienedioate → 2,4-Dihydroxyhept-2-enedioate  (cytosol)
   Genes: WP_003930558.1

2. 2,4-dihydroxyhept-2-ene-1,7-dioic acid aldolase, EC 4.1.2.52
   2,4-Dihydroxyhept-2-enedioate → Pyruvate + Succinic semialdehyde  (cytosol)
   Genes: WP_003933240.1

3. Methylisocitrate lyase, EC 4.1.3.30
   Methylisocitrate ⇌ Pyruvate + Succinate  (cytosol)
   Genes: WP_003933903.1

4. 3-hydroxycinnamate hydroxylase, EC 1.14.13.127
   3-hydroxycinnamic acid + H+ + Nicotinamide adenine dinucleotide - reduced + O2 → 2,3-dihydroxicinnamic acid + H2O + Nicotinamide adenine dinucleotide  (cytosol)
   Genes: WP_003928167.1

5. 2,3-dihydroxycinnamate 1,2-dioxygenase, EC 1.13.11.16
   2,3-dihydroxicinnamic acid + O2 → H+ + 2-hydroxy-6-ketononatrienedioate  (cytosol)
   Genes: WP_081528952.1

6. 2-hydroxy-6-ketononotrienedioate hydrolase, EC 3.7.1.14
   H2O + 2-hydroxy-6-ketononatrienedioate → Fumarate + H+ + 2-Oxopent-4-enoate  (cytosol)
   Genes: WP_003930644.1

7. 2-oxopent-4-enoate hydratase, EC 4.2.1.80
   H2O + 2-Oxopent-4-enoate → 4-Hydroxy-2-oxopentanoate  (cytosol)
   Genes: WP_003930558.1

8. 4-hydroxy-2-oxopentanoate aldolase, EC 4.1.3.39
   4-Hydroxy-2-oxopentanoate → Acetaldehyde + Pyruvate  (cytosol)
   Genes: WP_003930556.1

9. Aldehyde dehydrogenase (acetaldehyde, NAD), EC 1.2.1.5
   Acetaldehyde + H2O + Nicotinamide adenine dinucleotide → Acetate + 2 H+ + Nicotinamide adenine dinucleotide - reduced  (cytosol)
   Genes: WP_003929006.1 or WP_003929220.1 or WP_003929553.1 or WP_003930969.1 or WP_003933107.1 or WP_082762367.1 or (WP_003929351.1 and WP_003930468.1)

10. Aldehyde dehydrogenase (acetaldehyde, NADP), EC 1.2.1.5
   Acetaldehyde + H2O + Nicotinamide adenine dinucleotide phosphate → Acetate + 2 H+ + Nicotinamide adenine dinucleotide phosphate - reduced  (cytosol)
   Genes: WP_003929220.1 or WP_003933107.1

11. 3-(3-hydroxy-phenyl)propionate hydroxylase, EC 1.14.13.127
   3-(3-hydroxy-phenyl)propionate + H+ + Nicotinamide adenine dinucleotide - reduced + O2 → 3-(2,3-Dihydroxyphenyl)propanoate + H2O + Nicotinamide adenine dinucleotide  (cytosol)
   Genes: WP_003928167.1

12. 2,3-dihydroxypheylpropionate 1,2-dioxygenase, EC 1.13.11.16
   3-(2,3-Dihydroxyphenyl)propanoate + O2 → H+ + 2-Hydroxy-6-oxonona-2,4-diene-1,9-dioate  (cytosol)
   Genes: WP_081528952.1

13. 2-hydroxy-6-ketonona-2,4-dienedioic acid hydrolase, EC 3.7.1.14
   H2O + 2-Hydroxy-6-oxonona-2,4-diene-1,9-dioate → H+ + 2-Oxopent-4-enoate + Succinate  (cytosol)
   Genes: WP_003930644.1

14. 5-dehydro-D-gluconate reductase, EC 1.1.1.69
   5-Dehydro-D-gluconate + H+ + Nicotinamide adenine dinucleotide phosphate - reduced ⇌ D-Gluconate + Nicotinamide adenine dinucleotide phosphate  (cytosol)
   Genes: WP_003929329.1 or WP_040543012.1

15. Gluconokinase, EC 2.7.1.12
   ATP + D-Gluconate → 6-Phospho-D-gluconate + ADP + H+  (cytosol)
   Genes: WP_003931579.1

16. N-acetylglucosamine-6-phosphate deacetylase, EC 3.5.1.25
   N-Acetyl-D-glucosamine 6-phosphate + H2O → Acetate + D-Glucosamine 6-phosphate  (cytosol)
   Genes: WP_003930115.1

17. Alcohol dehydrogenase (methanol), EC 1.1.1.244
   Methanol + Nicotinamide adenine dinucleotide ⇌ Formaldehyde + H+ + Nicotinamide adenine dinucleotide - reduced  (cytosol)
   Genes: WP_081528979.1

18. Alcohol dehydrogenase (glycerol), EC 1.1.1.72
   D-Glyceraldehyde + H+ + Nicotinamide adenine dinucleotide - reduced ⇌ Glycerol + Nicotinamide adenine dinucleotide  (cytosol)
   Genes: WP_003930475.1 or WP_003930612.1 or WP_040540846.1

19. Glycerol kinase, EC 2.7.1.30
   ATP + Glycerol → ADP + Glycerol 3-phosphate + H+  (cytosol)
   Genes: WP_003928441.1 or WP_003931585.1 or WP_060941741.1

20. Alcohol dehydrogenase (butanol), EC 1.1.1, 1.1.1.-
   Nicotinamide adenine dinucleotide + Butanol ⇌ Butanal + H+ + Nicotinamide adenine dinucleotide - reduced  (cytosol)
   Genes: WP_040540846.1 or WP_064635201.1 or WP_081528979.1

21. Aldehyde dehydrogenase (butanal, NAD)
   Butanal + H2O + Nicotinamide adenine dinucleotide → Butyrate (n-C4:0) + 2 H+ + Nicotinamide adenine dinucleotide - reduced  (cytosol)
   Genes: WP_003930969.1

22. Aldehyde dehydrogenase (phenylacetaldehyde, NAD), EC 1.2.1.5
   H2O + Nicotinamide adenine dinucleotide + Phenylacetaldehyde ⇌ 2 H+ + Nicotinamide adenine dinucleotide - reduced + Phenylacetic acid  (cytosol)
   Genes: WP_003933107.1 or WP_003933203.1

23. Aldehyde dehydrogenase (propanal, NADP)
   H2O + Nicotinamide adenine dinucleotide phosphate + Propanal → 2 H+ + Nicotinamide adenine dinucleotide phosphate - reduced + Propionate (n-C3:0)  (cytosol)
   Genes: WP_003929220.1

24. Acetate-CoA ligase (ADP-forming), EC 6.2.1.13
   ATP + Coenzyme A + Propionate (n-C3:0) → ADP + Phosphate + Propanoyl-CoA  (cytosol)
   Genes: WP_003930636.1

25. 2-methylcitrate synthase, EC 2.3.3.5
   H2O + Oxaloacetate + Propanoyl-CoA → 2-Methylcitrate + Coenzyme A + H+  (cytosol)

26. 2-methylcitrate dehydratase, EC 4.2.1.79
   2-Methylcitrate → Cis-2-Methylaconitate + H2O  (cytosol)
   Genes: WP_003933869.1

27. 2-methylisocitrate dehydratase, EC 4.2.1.99
   Cis-2-Methylaconitate + H2O ⇌ Methylisocitrate  (cytosol)

28. Allantoate amidohydrolase, EC 3.5.3.9
   Allantoate + 2 H+ + 2 H2O → CO2 + 2 Ammonium + (-)-Ureidoglycolate  (cytosol)

29. L-arabinose isomerase, EC 5.3.1.4
   L-Arabinose ⇌ L-Ribulose  (cytosol)
   Genes: WP_003928578.1

30. L-ribulokinase (L-ribulose), EC 2.7.1.16
   ATP + L-Ribulose → ADP + H+ + L-Ribulose 5-phosphate  (cytosol)
   Genes: WP_003932546.1 or WP_060941601.1

31. L-ribulose-phosphate 4-epimerase, EC 5.1.3.4
   L-Ribulose 5-phosphate ⇌ D-Xylulose 5-phosphate  (cytosol)
   Genes: WP_040540160.1

32. Arginine deiminase, EC 3.5.3.6
   L-Arginine + H2O → L-Citrulline + Ammonium  (cytosol)
   Genes: WP_003929594.1 or WP_003929888.1

33. 3,5-cyclic-nucleotide phosphodiesterase
   H2O + Cyclic diguanosine monophosphate → H+ + 5-Phosphoguanylyl(3->5)guanosine  (cytosol)
   Genes: WP_003928744.1 or WP_003930485.1 or WP_003931914.1 or WP_040543206.1 or WP_060941566.1

34. Fructose-1-phosphate kinase, EC 2.7.1.56
   ATP + D-Fructose 1-phosphate → ADP + D-Fructose 1,6-bisphosphate + H+  (cytosol)
   Genes: WP_003930736.1 or WP_003931607.1

35. Galactarate dehydratase, EC 4.2.1.42
   D-Galactarate → 5-Dehydro-4-deoxy-D-glucarate + H2O  (cytosol)

36. 5-dehydro-4-deoxyglucarate aldolase, EC 4.1.2.20
   5-Dehydro-4-deoxy-D-glucarate → 2-Hydroxy-3-oxopropanoate + Pyruvate  (cytosol)
   Genes: WP_003933240.1

37. Hydroxypyruvate isomerase, EC 5.3.1.22
   Hydroxypyruvate ⇌ 2-Hydroxy-3-oxopropanoate  (cytosol)
   Genes: WP_003928384.1

38. Tartronate semialdehyde reductase, EC 1.1.1.60
   2-Hydroxy-3-oxopropanoate + H+ + Nicotinamide adenine dinucleotide - reduced ⇌ (R)-Glycerate + Nicotinamide adenine dinucleotide  (cytosol)
   Genes: WP_003930689.1 or WP_003933541.1

39. Galactokinase, EC 2.7.1.6
   ATP + D-Galactose ⇌ ADP + Alpha-D-Galactose 1-phosphate + H+  (cytosol)
   Genes: WP_040540009.1

40. Hydroxypyruvate reductase (NADH), EC 1.1.1.81
   H+ + Hydroxypyruvate + Nicotinamide adenine dinucleotide - reduced → (R)-Glycerate + Nicotinamide adenine dinucleotide  (cytosol)
   Genes: WP_003932612.1

41. Hydroxypyruvate reductase (NADPH), EC 1.1.1.81
   H+ + Hydroxypyruvate + Nicotinamide adenine dinucleotide phosphate - reduced → (R)-Glycerate + Nicotinamide adenine dinucleotide phosphate  (cytosol)
   Genes: WP_003932612.1

42. B-galactosidase, EC 3.2.1.23
   H2O + Lactose → D-Galactose + D-Glucose  (periplasm)

43. Methylmalonyl-CoA mutase, EC 5.4.99.2
   Succinyl-CoA → (R)-Methylmalonyl-CoA  (cytosol)
   Genes: (WP_003928153.1 and WP_040539661.1) or (WP_003932055.1 and WP_060941718.1)

44. Methylmalonyl-CoA epimerase, EC 5.1.99.1
   (R)-Methylmalonyl-CoA ⇌ (S)-Methylmalonyl-CoA  (cytosol)
   Genes: WP_003931147.1 or WP_003933450.1

45. Phosphoglycolate phosphatase, EC 3.1.3.18
   2-Phosphoglycolate + H2O → Glycolate + Phosphate  (cytosol)
   Genes: WP_003928884.1 or WP_003933320.1

46. Glycolate oxidase
   Glycolate + Ubiquinone-8 → Glyoxylate + Ubiquinol-8  (cytosol)
   Genes: WP_040541552.1

47. Glycolate oxidase
   Glycolate + Menaquinone 8 → Glyoxylate + Menaquinol 8  (cytosol)
   Genes: WP_040541552.1

48. Glycolate oxidase
   2-Demethylmenaquinone 8 + Glycolate → 2-Demethylmenaquinol 8 + Glyoxylate  (cytosol)
   Genes: WP_040541552.1

49. Phosphoglucomutase, EC 5.4.2.5
   D-Glucose 1-phosphate ⇌ D-Glucose 6-phosphate  (cytosol)
   Genes: WP_003928870.1 or WP_003930749.1

50. Alpha,alpha-trehalose-phosphate synthase (UDP-forming), EC 2.4.1.15
   D-Glucose 6-phosphate + UDPglucose → H+ + Alpha,alpha'-Trehalose 6-phosphate + UDP  (cytosol)
   Genes: WP_003930503.1

51. Trehalose-phosphatase, EC 3.1.3.12
   H2O + Alpha,alpha'-Trehalose 6-phosphate → Phosphate + Trehalose  (cytosol)
   Genes: WP_003930651.1

52. Maltose trehalose isomerase, EC 5.4.99.16
   Trehalose ⇌ Maltose  (cytosol)
   Genes: WP_060941673.1

53. Amylomaltase (maltotriose), EC 2.4.1.25
   Maltose + Maltotriose → D-Glucose + Maltotetraose  (cytosol)
   Genes: WP_064635236.1

54. Xylose isomerase, EC 5.3.1.5
   D-Glucose ⇌ D-Fructose  (cytosol)
   Genes: WP_003930632.1

55. Hexokinase (D-fructose:ATP), EC 2.7.1.4
   ATP + D-Fructose → ADP + D-Fructose 6-phosphate + H+  (cytosol)
   Genes: WP_003930299.1

56. Mannose-6-phosphate isomerase, EC 5.3.1.8
   D-Mannose 6-phosphate ⇌ D-Fructose 6-phosphate  (cytosol)
   Genes: WP_003929432.1 or WP_003931495.1

57. Amylomaltase (maltotetraose), EC 2.4.1.25
   Maltose + Maltotetraose → D-Glucose + Maltopentaose  (cytosol)
   Genes: WP_064635236.1

58. Amylomaltase (maltopentaose), EC 2.4.1.25
   Maltose + Maltopentaose → D-Glucose + Maltohexaose  (cytosol)
   Genes: WP_064635236.1

59. Amylomaltase (maltohexaose), EC 2.4.1.25
   Maltose + Maltohexaose → D-Glucose + Maltoheptaose  (cytosol)
   Genes: WP_064635236.1

60. Maltodextrin glucosidase (maltoheptaose), EC 3.2.1.20
   H2O + Maltoheptaose → D-Glucose + Maltohexaose  (cytosol)
   Genes: WP_003932332.1

61. Maltodextrin glucosidase (maltohexaose), EC 3.2.1.20
   H2O + Maltohexaose → D-Glucose + Maltopentaose  (cytosol)
   Genes: WP_003932332.1

62. Maltodextrin glucosidase (maltopentaose), EC 3.2.1.74
   H2O + Maltopentaose → D-Glucose + Maltotetraose  (cytosol)
   Genes: WP_003932332.1

63. Maltodextrin glucosidase (maltotetraose)
   H2O + Maltotetraose → D-Glucose + Maltotriose  (cytosol)
   Genes: WP_003932332.1

64. Maltodextrin glucosidase (maltotriose), EC 3.2.1.20
   H2O + Maltotriose → D-Glucose + Maltose  (cytosol)
   Genes: WP_003932332.1

65. Phosphomannomutase, EC 5.4.2.8
   D-Mannose 1-phosphate ⇌ D-Mannose 6-phosphate  (cytosol)
   Genes: WP_003929226.1 or WP_003929430.1 or WP_040540485.1

66. Mannose 6-phosphate phosphatase
   H2O + D-Mannose 6-phosphate → D-Mannose + Phosphate  (cytosol)
   Genes: WP_003934061.1

67. Phosphopentomutase 2 (deoxyribose), EC 5.4.2.7
   2-Deoxy-D-ribose 1-phosphate ⇌ 2-Deoxy-D-ribose 5-phosphate  (cytosol)

68. Deoxyribose-phosphate aldolase, EC 4.1.2.4
   2-Deoxy-D-ribose 5-phosphate → Acetaldehyde + Glyceraldehyde 3-phosphate  (cytosol)
   Genes: WP_003932767.1

69. Ribokinase, EC 2.7.1.15
   ATP + D-Ribose → ADP + H+ + Alpha-D-Ribose 5-phosphate  (cytosol)
   Genes: WP_040539749.1

70. L-rhamnose isomerase, EC 5.3.1.14
   L-Rhamnose ⇌ L-Rhamnulose  (cytosol)
   Genes: WP_003929767.1

71. Rhamnulokinase, EC 2.7.1.5
   ATP + L-Rhamnulose → ADP + H+ + L-Rhamnulose 1-phosphate  (cytosol)
   Genes: WP_003929769.1

72. Rhamnulose-1-phosphate aldolase, EC 4.1.2.19
   L-Rhamnulose 1-phosphate ⇌ Dihydroxyacetone phosphate + L-Lactaldehyde  (cytosol)

73. Lactaldehyde dehydrogenase, EC 1.2.1.22
   H2O + L-Lactaldehyde + Nicotinamide adenine dinucleotide → 2 H+ + L-Lactate + Nicotinamide adenine dinucleotide - reduced  (cytosol)
   Genes: WP_003929220.1 or WP_003930475.1 or WP_003930969.1 or WP_003933107.1 or WP_064635201.1

74. Lacaldehyde reductase (S-propane-1,2-diol forming), EC 1.1.1.77
   H+ + L-Lactaldehyde + Nicotinamide adenine dinucleotide - reduced ⇌ (S)-Propane-1,2-diol + Nicotinamide adenine dinucleotide  (cytosol)
   Genes: WP_040540846.1

75. Taurine dioxygenase, EC 1.14.11.17
   2-Oxoglutarate + O2 + Taurine → Aminoacetaldehyde + CO2 + H+ + Sulfite + Succinate  (cytosol)
   Genes: WP_003933501.1

76. UDPglucose 4-epimerase, EC 5.1.3.2
   UDPglucose ⇌ UDPgalactose  (cytosol)
   Genes: WP_003930506.1 or WP_003930578.1 or WP_003931745.1 or WP_003931795.1 or WP_003932732.1 or WP_003932742.1 or WP_060941526.1

77. 3-methyl-2-oxopentanoate dehydrogenase (ferredoxin)
   (S)-3-Methyl-2-oxopentanoate + Coenzyme A + Ferredoxin (oxidized form 4:2) ⇌ CO2 + H+ + 2-Methylbutanoyl-CoA + Ferredoxin (reduced form 4:2)  (cytosol)

78. Xylose isomerase, EC 5.3.1.5
   D-Xylose ⇌ D-Xylulose  (cytosol)
   Genes: WP_003930632.1

79. Xylulokinase, EC 2.7.1.17
   ATP + D-Xylulose → ADP + H+ + D-Xylulose 5-phosphate  (cytosol)
   Genes: WP_003930634.1 or WP_003933382.1

80. Formyl-CoA Transferase, EC 2.8.3.16
   Formyl-CoA + Oxalate ⇌ Formate + Oxalyl-CoA  (cytosol)
   Genes: WP_003928823.1 or WP_040539669.1

81. Oxalyl-CoA decarboxylase, EC 4.1.1.8
   H+ + Oxalyl-CoA → CO2 + Formyl-CoA  (cytosol)
   Genes: WP_003930265.1

Genes: WP_003930558.1, WP_003928167.1, WP_003929329.1, WP_040543012.1, WP_003930636.1, WP_003930115.1, WP_081528979.1, WP_003930475.1, WP_003930612.1, WP_040540846.1, WP_064635201.1, WP_003933107.1, WP_003933203.1, WP_003929006.1, WP_003929220.1, WP_003929553.1, WP_003930969.1, WP_082762367.1, WP_003929351.1, WP_003930468.1, WP_064635236.1, WP_003928578.1, WP_003929594.1, WP_003929888.1, WP_003928744.1, WP_003930485.1, WP_003931914.1, WP_040543206.1, WP_060941566.1, WP_081528952.1, WP_003933240.1, WP_003932767.1, WP_003928823.1, WP_040539669.1, WP_003930736.1, WP_003931607.1, WP_040540009.1, WP_040541552.1, WP_003928441.1, WP_003931585.1, WP_060941741.1, WP_003931579.1, WP_003930299.1, WP_003930644.1, WP_003930556.1, WP_003928384.1, WP_003932612.1, WP_003929432.1, WP_003931495.1, WP_003933869.1, WP_003933903.1, WP_003932332.1, WP_003931147.1, WP_003933450.1, WP_003928153.1, WP_040539661.1, WP_003932055.1, WP_060941718.1, WP_003934061.1, WP_060941673.1, WP_003930265.1, WP_003928884.1, WP_003933320.1, WP_003928870.1, WP_003930749.1, WP_003929226.1, WP_003929430.1, WP_040540485.1, WP_040539749.1, WP_003932546.1, WP_060941601.1, WP_040540160.1, WP_003929767.1, WP_003929769.1, WP_003933501.1, WP_003930651.1, WP_003930503.1, WP_003930689.1, WP_003933541.1, WP_003930506.1, WP_003930578.1, WP_003931745.1, WP_003931795.1, WP_003932732.1, WP_003932742.1, WP_060941526.1, WP_003930632.1, WP_003930634.1, WP_003933382.1